Organism: Avicennia marina
Source: MapMan bin assignment (PLAZA 5.0)

Genes assigned to this bin (1):
- MSTRG.16865

MapMan bin: Photosynthesis > calvin cycle > ribulose-1,5-bisphosphat carboxylase/oxygenase (RuBisCo) activity > RuBisCo regulation > rbcL-mRNA stability factor (MRL1)
Identifier: 1.2.1.3.5
Parent bin: Photosynthesis > calvin cycle > ribulose-1,5-bisphosphat carboxylase/oxygenase (RuBisCo) activity > RuBisCo regulation
